MapMan bin: Cytoskeleton organisation > microfilament network > actin-membrane compartment interaction > NET-type actin-membrane nexus protein families
Species: Triticum dicoccoides
Database: MapMan bin assignment (PLAZA 5.0)
Identifier: 20.2.5.1
Parent bin: Cytoskeleton organisation > microfilament network > actin-membrane compartment interaction
Child terms with annotated genes: Cytoskeleton organisation > microfilament network > actin-membrane compartment interaction > NET-type actin-membrane nexus protein families > actin-binding protein (NET1) (8); Cytoskeleton organisation > microfilament network > actin-membrane compartment interaction > NET-type actin-membrane nexus protein families > actin-binding protein (NET2) (8); Cytoskeleton organisation > microfilament network > actin-membrane compartment interaction > NET-type actin-membrane nexus protein families > actin-binding protein (NET3) (2); Cytoskeleton organisation > microfilament network > actin-membrane compartment interaction > NET-type actin-membrane nexus protein families > actin-binding protein (NET4) (6)

Cytoskeleton organisation > microfilament network > actin-membrane compartment interaction > NET-type actin-membrane nexus protein families > actin-binding protein (NET1) (8):
LOC119267470 LOC119291485 LOC119307474 LOC119331160 LOC119299247 LOC119284691 LOC119303048 LOC119311728

Cytoskeleton organisation > microfilament network > actin-membrane compartment interaction > NET-type actin-membrane nexus protein families > actin-binding protein (NET2) (8):
- TRIDC1BG008930
- LOC119348155 (protein NETWORKED 2A-like)
- LOC119283019 (protein NETWORKED 2A-like)
- LOC119353094 (protein NETWORKED 2D-like)
- TRIDC1AG006900
- TRIDC3AG076140
- TRIDC3BG087680
- LOC119362177 (protein NETWORKED 2D-like)

Cytoskeleton organisation > microfilament network > actin-membrane compartment interaction > NET-type actin-membrane nexus protein families > actin-binding protein (NET3) (2):
LOC119353409, LOC119362547

Cytoskeleton organisation > microfilament network > actin-membrane compartment interaction > NET-type actin-membrane nexus protein families > actin-binding protein (NET4) (6):
- LOC119365915 (protein NETWORKED 4B-like)
- TRIDC1BG019560
- LOC119274953 (protein NETWORKED 4A-like)
- LOC119267113 (protein NETWORKED 4A-like)
- LOC119267112 (protein NETWORKED 4B-like)
- LOC119274952 (protein NETWORKED 4B-like)
